Pyruvate fermentation to lactate in Paenibacillus faecis

Class: Fermentation. Proteins placed by automatic annotation (unreviewed entries).

Sub-pathway: (S)-lactate from pyruvate
Step 1 of 1: L-lactate dehydrogenase (EC 1.1.1.27). Genes: ldh (FRY98_24950, A0A5D0CLV3), ldh (FRY98_13485, A0A5D0CWP5)
  (S)-lactate + NAD(+) = pyruvate + NADH + H(+) [RHEA:23444]
